Organism: Malikia spinosa. Proteins placed by automatic annotation (unreviewed entries).

Other members. Genes: cobA (C6P61_16625, A0A2S9KAB3), cobA (C6P61_13290, A0A2S9KC80)

Pathway: siroheme biosynthesis (porphyrin-containing compound metabolism) in Malikia spinosa.
